AGORA 1.03 Staphylococcus caprae C87: Nitrogen metabolism
Organism: Staphylococcus caprae C87
5 reactions and 6 genes.

reaction | equation | compartment | EC | gene rule | PMID
NODOx: nitric oxide dioxygenase | NADH + 2 Nitric oxide + 2 O2 → H+ + NAD+ + 2 Nitrate | cytosol | 1.14.12.17 | g.1456.peg.1647 | -
NO3R1: Nitrate reductase (Ubiquinol-8) | 2 H+ [cytosol] + Nitrate [cytosol] + Ubiquinol-8 [cytosol] → H2O [cytosol] + 2 H+ [extracellular space] + Nitrite [cytosol] + Ubiquinone-8 [cytosol] | several | - | 435838.3.peg.1956 and 435838.3.peg.1957 and 435838.3.peg.1958 and 435838.3.peg.1959 | -
NO3R2: Nitrate reductase (Menaquinol-8) | 2 H+ [cytosol] + Menaquinol 8 [cytosol] + Nitrate [cytosol] → H2O [cytosol] + 2 H+ [extracellular space] + Menaquinone 8 [cytosol] + Nitrite [cytosol] | several | - | 435838.3.peg.1956 and 435838.3.peg.1957 and 435838.3.peg.1958 and 435838.3.peg.1959 | -
NTRARy: nitrate reductase NADPH | H+ + NADPH + Nitrate → H2O + NADP+ + Nitrite | cytosol | - | g.1456.peg.2300 | -
NODOy: nitric oxide dioxygenase | NADPH + 2 Nitric oxide + 2 O2 → H+ + NADP+ + 2 Nitrate | cytosol | 1.14.12.17 | g.1456.peg.1647 | -